Organism: Sulfitobacter sabulilitoris. Proteins placed by automatic annotation (unreviewed entries).

Sub-pathway: malonyl-CoA from acetyl-CoA
Step 1 of 1: biotin carboxylase (EC 6.3.4.14). Genes: accC (FDT80_00295, A0A5S3PIH4)
  N(6)-biotinyl-L-lysyl-[protein] + hydrogencarbonate + ATP = N(6)-carboxybiotinyl-L-lysyl-[protein] + ADP + phosphate + H(+) [RHEA:13501]
Step 1 of 1: acetyl-CoA carboxytransferase (EC 2.1.3.15). Genes: accD (FDT80_09190, A0A5S3PEI1), accA (FDT80_11415, A0A5S3PFM7)
  N(6)-carboxybiotinyl-L-lysyl-[protein] + acetyl-CoA = N(6)-biotinyl-L-lysyl-[protein] + malonyl-CoA [RHEA:54728]

Pathway: malonyl-CoA biosynthesis (lipid metabolism) in Sulfitobacter sabulilitoris.
